Pathway: Ether lipid metabolism - Vreelandella alkaliphila
KEGG pathway halk00565
Organism: Vreelandella alkaliphila (Prokaryotes > Bacteria > other Gammaproteobacteria > Vreelandella)
Genes are placed on KEGG's reference pathway by orthology. The organism may not use every step.
Class: Metabolism > Lipid metabolism

[Reactions]
  O-1-Alk-1-enyl-2-acyl-sn-glycero-3-phosphoethanolamine => 1-(1-Alkenyl)-sn-glycero-3-phosphoethanolamine. O-1-Alk-1-enyl-2-acyl-sn-glycero-3-phosphoethanolamine + H2O <=> 1-(1-Alkenyl)-sn-glycero-3-phosphoethanolamine + Carboxylate (R07379, EC 3.1.1.4). Catalysed by phospholipase A1/A2: CUU95_00205.
  1-Radyl-2-acyl-sn-glycero-3-phosphocholine => 1-Organyl-2-lyso-sn-glycero-3-phosphocholine. 1-Radyl-2-acyl-sn-glycero-3-phosphocholine + H2O <=> 1-Organyl-2-lyso-sn-glycero-3-phosphocholine + Carboxylate (R07387, EC 3.1.1.4). Catalysed by phospholipase A1/A2: CUU95_00205.
